# Vesicle trafficking > post-Golgi trafficking > clathrin coated vesicle (CCV) machinery > TPLATE cargo co-adaptor complex > component EH

Organism: Vaccinium macrocarpon
Source: MapMan bin assignment (PLAZA 5.0)

Genes assigned to this bin (2):
- vmacro20625
- vmacro21789

Identifier: 22.3.1.7.7
Parent bin: Vesicle trafficking > post-Golgi trafficking > clathrin coated vesicle (CCV) machinery > TPLATE cargo co-adaptor complex
